NAD phosphorylation and dephosphorylation II

Organism: Yersinia pestis CO92
Source: YPES214092Cyc 21.5 (computationally predicted pathway/genome database)

Reactions in order:
1. NAD+ + ATP => H+ + NADP+ + ADP (EC 2.7.1.23; NAD-KIN-RXN)
   enzyme: inorganic polyphosphate/ATP-NAD kinase, encoded by ppnK (YPO1106)
2. NADP+ [in] + NADH [in] + H+ [out] => NADPH [in] + NAD+ [in] + H+ [in] (EC 1.6.1.2; TRANS-RXN0-277)
   enzyme: pyridine nucleotide transhydrogenase, encoded by pntB (YPO2302)
   enzyme: NAD(P) transhydrogenase subunit alpha, encoded by pntA (YPO2303)

Genes (3): nadK, pntB, pntA

Identifier: NADPHOS-DEPHOS-PWY-1
Pathway class: NAD Metabolism
Evidence: computational
